Organism: Setaria viridis
Source: MapMan bin assignment (PLAZA 5.0)

Genes assigned to this bin (3):
- LOC117865631 (double-stranded RNA-binding protein 8)
- LOC117866868 (double-stranded RNA-binding protein 8)
- LOC117866871 (double-stranded RNA-binding protein 8)

MapMan bin: RNA processing > mRNA silencing > miRNA pathway > DCL1-HYL1 miRNA biogenesis complex > component HYL1
Identifier: 16.9.2.1.2
Parent bin: RNA processing > mRNA silencing > miRNA pathway > DCL1-HYL1 miRNA biogenesis complex
